MapMan bin: Cytoskeleton organisation > actin and tubulin folding > CCT chaperonin folding complex > subunit alpha (CCT1)
Species: Zostera marina
Database: MapMan bin assignment (PLAZA 5.0)
Identifier: 20.3.1.1
Parent bin: Cytoskeleton organisation > actin and tubulin folding > CCT chaperonin folding complex

Genes assigned to this bin (2):
- Zosma01g34510
- Zosma03g15480
